D-alanine biosynthesis in Umboniibacter marinipuniceus

Class: Amino-acid biosynthesis. Proteins placed by automatic annotation (unreviewed entries).

Sub-pathway: D-alanine from L-alanine
Step 1 of 1: alanine racemase (EC 5.1.1.1). Genes: DFR27_1057 (A0A3M0AER5)
  L-alanine = D-alanine [RHEA:20249]
